Pyridoxal 5'-phosphate biosynthesis in Candidatus Syntropharchaeum butanivorans

Class: Cofactor biosynthesis. Proteins placed by automatic annotation (unreviewed entries).

Member: pyridoxal 5'-phosphate synthase (glutamine hydrolyzing) (EC 4.3.3.6). Genes: pdxS (SBU_001059, A0A1F2P561)
  aldehydo-D-ribose 5-phosphate + D-glyceraldehyde 3-phosphate + L-glutamine = pyridoxal 5'-phosphate + L-glutamate + phosphate + 3 H2O + H(+) [RHEA:31507]
Member: pyridoxal 5'-phosphate synthase (glutamine hydrolyzing) (EC 4.3.3.6); glutaminase (EC 3.5.1.2). Genes: pdxT (SBU_000187, A0A1F2P6U2)
  aldehydo-D-ribose 5-phosphate + D-glyceraldehyde 3-phosphate + L-glutamine = pyridoxal 5'-phosphate + L-glutamate + phosphate + 3 H2O + H(+) [RHEA:31507]
  L-glutamine + H2O = L-glutamate + NH4(+) [RHEA:15889]
